# Sulfur metabolism - Roseobacter denitrificans
KEGG pathway rde00920
Organism: Roseobacter denitrificans (Prokaryotes > Bacteria > Alphaproteobacteria > Roseobacter)
Genes are placed on KEGG's reference pathway by orthology. The organism may not use every step.
Class: Metabolism > Energy metabolism

Sulfur is an essential element for life and the metabolism of organic sulfur compounds plays an important role in the global sulfur cycle. Sulfur occurs in various oxidation states ranging from +6 in sulfate to -2 in sulfide (H2S). Sulfate reduction can occur in both an energy consuming assimilatory pathway and an energy producing dissimilatory pathway. The assimilatory pathway, which is found in a wide range of organisms, produces reduced sulfur compounds for the biosynthesis of S-containing amino acids and does not lead to direct excretion of sulfide. In the dissimilatory pathway, which is restricted to obligatory anaerobic bacterial and archaeal lineages, sulfate (or sulfur) is the terminal electron acceptor of the respiratory chain producing large quantities of inorganic sulfide. Both pathways start from the activation of sulfate by reaction with ATP to form adenylyl sulfate (APS). In the assimilatory pathway APS is converted to 3'-phosphoadenylyl sulfate (PAPS) and then reduced to sulfite, and sulfite is further reduced to sulfide by the assimilatory sulfite reductase. In the dissimilatory pathway APS is directly reduced to sulfite, and sulfite is further reduced to sulfide by the dissimilatory sulfite reductase. The capacity for oxidation of sulfur is quite widespread among bacteria and archaea, comprising phototrophs and chemolithoautotrophs. The SOX (sulfur-oxidation) system is a well-known sulfur oxidation pathway and is found in both photosynthetic and non-photosynthetic sulfur-oxidizing bacteria. Green sulfur bacteria and purple sulfur bacteria carry out anoxygenic photosynthesis with reduced sulfur compounds such as sulfide and elemental sulfur, as well as thiosulfate (in some species with the SOX system), as the electron donor for photoautotrophic growth. In some chemolithoautotrophic sulfur oxidizers (such as Thiobacillus denitrificans), it has been suggested that dissimilatory sulfur reduction enzymes operate in the reverse direction, forming a sulfur oxidation pathway from sulfite to APS and then to sulfate.

Cysteine biosynthesis, serine => cysteine (module M00021, complete in this genome)
1) L-Serine => O-Acetyl-L-serine. L-Serine + Acetyl-CoA <=> O-Acetyl-L-serine + CoA (R00586, EC 2.3.1.30). Catalysed by serine O-acetyltransferase: cysE (RD1_1129), cysE (RD1_3015).
2) O-Acetyl-L-serine + Hydrogen sulfide => L-Cysteine. O-Acetyl-L-serine + Hydrogen sulfide <=> L-Cysteine + Acetate (R00897, EC 2.5.1.47). Catalysed by cysteine synthase: cysB (RD1_2299), cysK (RD1_2941), RD1_3674.

Dimethylsulfoniopropionate (DMSP) degradation, demethylation pathway, DMSP => methanethiol (module M00990, partly present)
1) S,S-Dimethyl-beta-propiothetin => 3-(Methylthio)propanoate. S,S-Dimethyl-beta-propiothetin + Tetrahydrofolate <=> 3-(Methylthio)propanoate + 5-Methyltetrahydrofolate (R10333, EC 2.1.1.269). Catalysed by dimethylsulfoniopropionate demethylase: RD1_2288.
2) 3-(Methylthio)propanoate => 3-(Methylthio)propanoyl-CoA. ATP + 3-(Methylthio)propanoate + CoA <=> AMP + Diphosphate + 3-(Methylthio)propanoyl-CoA (R10820, EC 6.2.1.44). Catalysed by 3-(methylthio)propionyl---CoA ligase: RD1_3974.
3) 3-(Methylthio)propanoyl-CoA => 3-(Methylthio)acryloyl-CoA. 3-(Methylthio)propanoyl-CoA + Acceptor <=> 3-(Methylthio)acryloyl-CoA + Reduced acceptor (R11130, EC 1.3.99.41). Catalysed by 3-(methylsulfanyl)propanoyl-CoA dehydrogenase: RD1_3417, RD1_3969.
4) 3-(Methylthio)acryloyl-CoA => Methanethiol + Acetaldehyde. Reaction R10936. No gene is listed for this step.

Further reactions
  Sulfate <=> Adenylyl sulfate. ATP + Sulfate <=> Diphosphate + Adenylyl sulfate (R00529, EC 2.7.7.4). Catalysed by sulfate adenylyltransferase: sat (RD1_B0030).
  3'-Phosphoadenylyl sulfate => Sulfite. Thioredoxin + 3'-Phosphoadenylyl sulfate <=> Thioredoxin disulfide + Sulfite + Adenosine 3',5'-bisphosphate (R02021, EC 1.8.4.8). Catalysed by phosphoadenosine phosphosulfate reductase: cysH (RD1_2967).
  Sulfite <=> Hydrogen sulfide. Hydrogen sulfide + 3 NADP+ + 3 H2O <=> Sulfite + 3 NADPH + 3 H+ (R00858, EC 1.8.1.2). Catalysed by sulfite reductase (NADPH) hemoprotein beta-component: cysI (RD1_2966).
  Thiosulfate => Sulfate. Thiosulfate + 5 H2O + 8 Ferricytochrome c <=> 2 Sulfate + 8 Ferrocytochrome c + 10 H+ (R10151). Catalysed by L-cysteine S-thiosulfotransferase: soxA (RD1_1514); L-cysteine S-thiosulfotransferase: soxX (RD1_1511); S-sulfosulfanyl-L-cysteine sulfohydrolase: soxB (RD1_1515); sulfane dehydrogenase subunit SoxC: soxC (RD1_1516); sulfur-oxidizing protein SoxY: RD1_0884, RD1_0894, soxY (RD1_1512); sulfur-oxidizing protein SoxZ: soxZ (RD1_1513); S-disulfanyl-L-cysteine oxidoreductase SoxD: soxD (RD1_1517).
  Hydrogen sulfide => Sulfur. Hydrogen sulfide + 2 Ferricytochrome c <=> Sulfur + 2 Ferrocytochrome c + 2 H+ (R09499, EC 1.8.2.3). Catalysed by sulfide dehydrogenase [flavocytochrome c] flavoprotein chain: soxF (RD1_1519).
  S,S-Dimethyl-beta-propiothetin <=> Dimethyl sulfide + Acrylic acid (R02574, EC 4.4.1.3). Catalysed by dimethylpropiothetin dethiomethylase: RD1_2566.
  3'-Phosphoadenylyl sulfate => Adenylyl sulfate. 3'-Phosphoadenylyl sulfate + H2O <=> Adenylyl sulfate + Orthophosphate (R00508, EC 3.1.3.7). Catalysed by 3'(2'), 5'-bisphosphate nucleotidase: cysQ (RD1_0376).
  O-Succinyl-L-homoserine + Hydrogen sulfide => Succinate + L-Homocysteine. O-Succinyl-L-homoserine + Hydrogen sulfide <=> L-Homocysteine + Succinate (R01288, EC 2.5.1.-). Catalysed by O-succinylhomoserine sulfhydrylase: metZ (RD1_1939), mdeA (RD1_2640).
  Hydrogen sulfide => Polysulfide. n Hydrogen sulfide + n Quinone <=> Polysulfide + n Hydroquinone (R10152, EC 1.8.5.4). Catalysed by sulfide:quinone oxidoreductase: RD1_0784.
  Sulfite => Sulfate. Sulfite + Quinone + H2O <=> Sulfate + Hydroquinone (R11487, EC 1.8.5.6). Catalysed by sulfite dehydrogenase (quinone) subunit SoeA: phsA (RD1_0975); sulfite dehydrogenase (quinone) subunit SoeB: RD1_0974; sulfite dehydrogenase (quinone) subunit SoeC: dmsC (RD1_0973).
  Methanethiol => Hydrogen sulfide. Methanethiol + Oxygen + H2O <=> Hydrogen sulfide + Formaldehyde + Hydrogen peroxide (R01851, EC 1.8.3.4). Catalysed by methanethiol oxidase: sbp (RD1_2378).
  Methanethiol => Dimethyl sulfide. S-Adenosyl-L-methionine + Methanethiol <=> S-Adenosyl-L-homocysteine + Dimethyl sulfide (R11546, EC 2.1.1.334). Catalysed by methanethiol S-methyltransferase: RD1_0738.
  Thiosulfate => Sulfite. Thiosulfate + Cyanide ion <=> Sulfite + Thiocyanate (R01931, EC 2.8.1.1). Catalysed by thiosulfate/3-mercaptopyruvate sulfurtransferase: mst (RD1_0934).
  L-Homoserine => O-Succinyl-L-homoserine. Succinyl-CoA + L-Homoserine <=> CoA + O-Succinyl-L-homoserine (R01777, EC 2.3.1.46). Catalysed by homoserine O-succinyltransferase/O-acetyltransferase: metA (RD1_2784).

Other genes on the map
  tauA (RD1_0982): taurine ABC transporter, periplasmic binding protein [K15551]
  tauB (RD1_0983): taurine ABC transporter, ATP-binding protein [K10831; EC 7.6.2.7]
  tauC (RD1_0984): taurine ABC transporter, permease protein [K15552]

Compounds on the reference map, across all species
Acetate; Succinate; 3'-Phosphoadenylyl sulfate; Adenosine 3',5'-bisphosphate; Sulfate; L-Serine; L-Methionine; Acetaldehyde; Sulfur; Sulfite; L-Cysteine; L-Homocysteine; Propanoate; Adenylyl sulfate; Taurine; L-Homoserine; Hydrogen sulfide; Thiosulfate; Methanethiol; Acrylic acid; Dimethyl sulfide; Propenoyl-CoA; O-Acetyl-L-serine; 3-Hydroxypropanoate; O-Succinyl-L-homoserine; 4-Methylthio-2-oxobutanoic acid; Trithionate; Tetrathionate; S-Methyl-L-methionine; 2-(Methylthio)ethanesulfonate; S,S-Dimethyl-beta-propiothetin; 3-(Methylthio)propanoate; Dimethyl sulfone; Dimethyl sulfoxide; Methanesulfonic acid; Alkanesulfonate; S-Sulfanylglutathione; Polysulfide; 3-(Methylthio)propanoyl-CoA; 3-(Methylthio)acryloyl-CoA; (2R)-2-Hydroxy-4-(methylsulfanyl)butanoate; (2R)-4-(Dimethylsulfaniumyl)-2-hydroxybutanoate; Protein-trisulfide; 3-Aminopropyl(dimethyl)sulfanium; 3-Dimethylsulfoniopropionaldehyde

Modules complete in this genome
  Cysteine biosynthesis, serine => cysteine (M00021)
  Sulfur oxidation, SOX system, thiosulfate => sulfate (M00595)

Related pathways
  Glycine, serine and threonine metabolism; Cysteine and methionine metabolism; Propanoate metabolism; Methane metabolism; Other carbon fixation pathways
